Organism: Raphanus raphanistrum
Source: PlantRegMap
Method: promoter scan with the factor's binding motif, no further support

Genes with the motif in their promoter (1449):
RrC680_p8 RrC4325_p2 RrC1195_p1 RrC20146_p1 RrC11124_p2 RrC2697_p4 RrC5839_p3 RrC2752_p1 RrC13891_p2 RrC4321_p1 RrC862_p2 RrC110_p8 RrC18890_p1 RrC1743_p1 RrC113_p2 RrC2440_p2 RrC3500_p3 RrC473_p3 RrC4336_p1 RrC17737_p1 RrC267_p6 RrC11055_p2 RrC22568_p1 RrC19842_p1 RrC1713_p2
RrC1111_p4 RrC183_p5 RrC244_p4 RrC358_p6 RrC9252_p1 RrC3629_p2 RrC4688_p3 RrC495_p5 RrC15012_p1 RrC14705_p1 RrC17638_p1 RrC950_p1 RrC25_p4 RrC13226_p1 RrC1750_p4 RrC3386_p1 RrC5546_p1 RrC1710_p5 RrC10706_p2 RrC25596_p1 RrC9769_p1 RrC501_p6 RrC630_p4 RrC188_p1 RrC45076_p1
RrC13298_p1 RrC3980_p1 RrC665_p2 RrC3077_p3 RrC19905_p1 RrC1149_p3 RrC4703_p1 RrC2604_p2 RrC11797_p1 RrC283_p8 RrC100_p6 RrC842_p5 RrC2093_p1 RrC3341_p4 RrC35568_p1 RrC5361_p2 RrC1218_p2 RrC1789_p5 RrC4743_p3 RrC2622_p1 RrC359_p4 RrC7044_p1 RrC2146_p4 RrC16149_p1 RrC60_p5
RrC7334_p1 RrC3758_p2 RrC10246_p2 RrC3840_p1 RrC9085_p2 RrC33157_p1 RrC4581_p3 RrC10682_p2 RrC2770_p1 RrC14886_p1 RrC38_p5 RrC5174_p2 RrC438_p4 RrC3730_p1 RrC11928_p1 RrC814_p2 RrC8818_p2 RrC22988_p1 RrC60_p9 RrC2273_p3 RrC3065_p2 RrC1128_p1 RrC13267_p1 RrC778_p2 RrC582_p2
RrC12366_p1 RrC233_p8 RrC4442_p1 RrC4552_p1 RrC1601_p1 RrC529_p4 RrC8805_p2 RrC4828_p2 RrC1900_p1 RrC2480_p2 RrC2445_p6 RrC14059_p1 RrC7467_p2 RrC1622_p4 RrC39_p3 RrC1360_p1 RrC2532_p4 RrC82_p10 RrC2959_p4 RrC6347_p1 RrC4712_p1 RrC5675_p4 RrC206_p4 RrC5662_p1 RrC5220_p1
RrC386_p5 RrC6789_p3 RrC11577_p1 RrC14963_p1 RrC9382_p2 RrC621_p6 RrC852_p5 RrC3616_p4 RrC4369_p1 RrC4140_p3 RrC2954_p3 RrC3166_p1 RrC17747_p1 RrC357_p1 RrC8892_p1 RrC3285_p2 RrC1329_p2 RrC20248_p1 RrC13865_p1 RrC4817_p4 RrC9693_p1 RrC1911_p5 RrC421_p9 RrC10266_p1 RrC9847_p2
RrC18296_p1 RrC13426_p1 RrC1676_p1 RrC4086_p2 RrC41895_p1 RrC6464_p2 RrC27845_p2 RrC5382_p2 RrC17743_p1 RrC905_p7 RrC2461_p5 RrC692_p5 RrC2632_p3 RrC8226_p1 RrC11414_p1 RrC9466_p1 RrC2881_p2 RrC818_p4 RrC322_p11 RrC53640_p1 RrC15359_p1 RrC2435_p2 RrC15374_p1 RrC6139_p1 RrC11935_p2
RrC5501_p1 RrC9719_p2 RrC15452_p2 RrC3617_p3 RrC6303_p2 RrC3010_p2 RrC11388_p1 RrC3218_p1 RrC118_p2 RrC8278_p1 RrC10417_p1 RrC7045_p2 RrC1271_p3 RrC1679_p3 RrC12932_p2 RrC6285_p1 RrC2108_p2 RrC4275_p3 RrC1746_p3 RrC2419_p4 RrC25336_p1 RrC392_p7 RrC7037_p1 RrC5114_p1 RrC15654_p1
RrC1491_p1 RrC11330_p2 RrC12117_p1 RrC6860_p2 RrC26217_p1 RrC2384_p2 RrC2268_p2 RrC1259_p5 RrC9552_p1 RrC2420_p1 RrC19766_p1 RrC2592_p1 RrC25523_p1 RrC197_p2 RrC1020_p1 RrC291_p5 RrC5716_p1 RrC821_p1 RrC6948_p2 RrC4663_p5 RrC8136_p1 RrC12884_p1 RrC5845_p3 RrC4082_p1 RrC3984_p1
RrC9439_p1 RrC1019_p3 RrC13696_p1 RrC17546_p1 RrC1770_p4 RrC36691_p1 RrC313_p12 RrC1257_p5 RrC14104_p2 RrC5854_p4 RrC1179_p2 RrC10729_p1 RrC68_p1 RrC2577_p1 RrC1886_p1 RrC6369_p2 RrC10497_p1 RrC458_p6 RrC33485_p1 RrC10649_p1 RrC2131_p2 RrC2010_p2 RrC2458_p3 RrC793_p1 RrC8571_p1
RrC4332_p3 RrC9480_p1 RrC4583_p2 RrC33619_p1 RrC486_p1 RrC986_p1 RrC7819_p1 RrC10311_p1 RrC199_p5 RrC18780_p1 RrC17964_p1 RrC5824_p2 RrC2440_p4 RrC3213_p3 RrC35266_p1 RrC2913_p1 RrC21233_p1 RrC8740_p1 RrC45208_p1 RrC12614_p1 RrC606_p8 RrC17666_p1 RrC4475_p1 RrC5673_p2 RrC174_p6
RrC18908_p1 RrC4468_p3 RrC126_p3 RrC11961_p1 RrC6026_p2 RrC5351_p1 RrC2763_p3 RrC1033_p1 RrC543_p7 RrC9138_p3 RrC2587_p2 RrC5742_p3 RrC7_p8 RrC6136_p1 RrC1223_p5 RrC6374_p1 RrC718_p8 RrC14287_p2 RrC28472_p1 RrC3372_p1 RrC10847_p1 RrC5777_p2 RrC5766_p1 RrC407_p8 RrC2176_p2
RrC9956_p1 RrC5021_p1 RrC946_p5 RrC1297_p1 RrC9555_p3 RrC1733_p1 RrC30269_p1 RrC9042_p1 RrC2379_p1 RrC9178_p2 RrC16479_p2 RrC635_p2 RrC8797_p1 RrC11718_p2 RrC1343_p1 RrC8049_p1 RrC17508_p1 RrC5140_p2 RrC2036_p2 RrC17193_p1 RrC6552_p2 RrC5349_p1 RrC10016_p1 RrC19430_p1 RrC6745_p1
RrC269_p2 RrC4421_p2 RrC9636_p1 RrC9931_p2 RrC2308_p2 RrC10707_p2 RrC4245_p1 RrC1583_p1 RrC3307_p2 RrC9774_p2 RrC8915_p1 RrC4477_p1 RrC38203_p1 RrC13873_p1 RrC2564_p1 RrC272_p10 RrC7026_p2 RrC19260_p3 RrC736_p1 RrC158_p7 RrC4700_p1 RrC700_p9 RrC11_p1 RrC999_p4 RrC3138_p1
RrC3569_p1 RrC181_p10 RrC6044_p2 RrC25755_p1 RrC1524_p3 RrC2484_p5 RrC17024_p2 RrC5667_p1 RrC8681_p1 RrC2073_p3 RrC276_p3 RrC11153_p1 RrC20500_p1 RrC39516_p1 RrC19460_p1 RrC2316_p2 RrC41_p11 RrC624_p7 RrC4530_p1 RrC273_p4 RrC84_p8 RrC53_p3 RrC39795_p1 RrC1851_p2 RrC2538_p2
RrC670_p4 RrC6694_p3 RrC14485_p1 RrC8471_p2 RrC13189_p1 RrC1462_p6 RrC7750_p1 RrC2971_p2 RrC23940_p1 RrC6694_p1 RrC1911_p1 RrC14361_p1 RrC22060_p2 RrC257_p8 RrC4716_p4 RrC15486_p1 RrC16805_p1 RrC10094_p3 RrC5915_p2 RrC455_p1 RrC4126_p3 RrC9489_p1 RrC156_p3 RrC63409_p1 RrC615_p1
RrC305_p2 RrC3159_p2 RrC12690_p2 RrC7762_p1 RrC2782_p2 RrC9419_p1 RrC16238_p1 RrC4774_p1 RrC7002_p2 RrC2316_p3 RrC8571_p2 RrC754_p3 RrC3251_p2 RrC10149_p1 RrC13538_p1 RrC5709_p3 RrC5308_p1 RrC537_p6 RrC24970_p1 RrC7950_p1 RrC6376_p1 RrC29491_p1 RrC1433_p2 RrC21301_p2 RrC909_p3
RrC1835_p1 RrC4526_p2 RrC233_p7 RrC1101_p2 RrC9847_p1 RrC3196_p1 RrC13142_p1 RrC1353_p4 RrC54_p8 RrC9528_p1 RrC2264_p1 RrC863_p3 RrC15320_p2 RrC4302_p4 RrC195_p6 RrC4716_p3 RrC3891_p2 RrC29774_p1 RrC304_p2 RrC7796_p2 RrC298_p4 RrC1356_p6 RrC9056_p1 RrC443_p2 RrC1440_p1
RrC16134_p1 RrC2896_p1 RrC1585_p3 RrC16310_p1 RrC2455_p3 RrC4457_p5 RrC13239_p1 RrC19260_p2 RrC3925_p1 RrC14967_p1 RrC2576_p4 RrC7662_p1 RrC1698_p4 RrC710_p4 RrC4152_p4 RrC9682_p2 RrC6378_p3 RrC68_p12 RrC4152_p5 RrC3152_p4 RrC1742_p7 RrC39_p2 RrC23901_p1 RrC13839_p2 RrC28650_p1
RrC286_p9 RrC8535_p2 RrC16596_p1 RrC21476_p1 RrC1249_p2 RrC5871_p1 RrC9351_p2 RrC7061_p1 RrC13149_p1 RrC10888_p1 RrC713_p5 RrC16475_p1 RrC8890_p2 RrC970_p1 RrC6400_p1 RrC7962_p1 RrC797_p5 RrC19222_p1 RrC769_p3 RrC5332_p3 RrC3529_p3 RrC121_p1 RrC5695_p1 RrC1405_p1 RrC10596_p2
RrC9552_p2 RrC18155_p1 RrC4270_p6 RrC12789_p1 RrC6888_p1 RrC946_p6 RrC1328_p1 RrC2576_p1 RrC1282_p5 RrC11724_p1 RrC1818_p3 RrC1768_p3 RrC8776_p1 RrC5753_p1 RrC1760_p1 RrC12081_p1 RrC5379_p3 RrC11858_p1 RrC10320_p2 RrC213_p6 RrC21584_p1 RrC15245_p2 RrC28848_p1 RrC1046_p3 RrC16571_p2
RrC6965_p2 RrC97_p9 RrC385_p2 RrC25068_p1 RrC3945_p2 RrC41991_p1 RrC4593_p2 RrC7780_p3 RrC14292_p1 RrC17244_p1 RrC5301_p1 RrC2931_p2 RrC471_p8 RrC809_p4 RrC732_p4 RrC1948_p2 RrC48507_p1 RrC234_p8 RrC1717_p7 RrC94_p3 RrC3935_p1 RrC2600_p6 RrC2556_p1 RrC10581_p1 RrC27150_p1
RrC8797_p2 RrC156_p8 RrC2779_p2 RrC1950_p5 RrC5984_p2 RrC169_p10 RrC401_p6 RrC9802_p2 RrC7309_p2 RrC11903_p1 RrC5235_p2 RrC4205_p1 RrC2011_p4 RrC22289_p2 RrC6505_p1 RrC13081_p1 RrC68_p9 RrC5130_p1 RrC7447_p2 RrC13824_p1 RrC83_p2 RrC4661_p3 RrC6047_p1 RrC2625_p5 RrC647_p4
RrC9583_p1 RrC1346_p2 RrC24215_p1 RrC4350_p2 RrC7921_p4 RrC6490_p1 RrC7324_p3 RrC7715_p1 RrC23_p13 RrC13991_p1 RrC2140_p2 RrC1588_p5 RrC2713_p6 RrC321_p3 RrC18458_p1 RrC191_p1 RrC13689_p1 RrC7_p9 RrC628_p2 RrC1803_p1 RrC9854_p1 RrC6807_p1 RrC1904_p6 RrC31099_p1 RrC1951_p2
RrC456_p5 RrC19442_p1 RrC2972_p4 RrC19320_p1 RrC3754_p2 RrC11819_p2 RrC9671_p1 RrC969_p7 RrC2702_p6 RrC1561_p7 RrC5642_p3 RrC24347_p1 RrC7654_p2 RrC316_p7 RrC49904_p1 RrC1953_p1 RrC22150_p1 RrC6304_p1 RrC107_p2 RrC2924_p3 RrC8809_p1 RrC4256_p3 RrC9709_p1 RrC1049_p1 RrC18483_p1
RrC425_p10 RrC302_p3 RrC637_p6 RrC1351_p2 RrC2615_p1 RrC322_p5 RrC21561_p2 RrC2137_p3 RrC10395_p1 RrC286_p8 RrC2856_p5 RrC1680_p2 RrC3074_p2 RrC14111_p1 RrC5457_p1 RrC15006_p1 RrC5703_p2 RrC1435_p4 RrC4311_p1 RrC310_p7 RrC5128_p2 RrC322_p6 RrC1998_p5 RrC7457_p2 RrC1496_p1
RrC849_p5 RrC15626_p2 RrC5504_p1 RrC2373_p1 RrC6909_p1 RrC3801_p1 RrC4761_p3 RrC40174_p1 RrC14908_p1 RrC3293_p2 RrC2797_p3 RrC4_p23 RrC1896_p6 RrC1470_p2 RrC1609_p2 RrC3462_p1 RrC312_p2 RrC18931_p1 RrC4300_p1 RrC359_p5 RrC15780_p1 RrC6584_p2 RrC193_p11 RrC154_p8 RrC116_p5
RrC9131_p2 RrC21594_p1 RrC28_p14 RrC42842_p1 RrC4122_p3 RrC577_p1 RrC1314_p1 RrC44046_p1 RrC14606_p2 RrC2842_p1 RrC1280_p6 RrC8204_p1 RrC3169_p4 RrC3780_p1 RrC2290_p4 RrC3283_p1 RrC4302_p5 RrC6378_p4 RrC5675_p3 RrC781_p6 RrC7714_p2 RrC285_p8 RrC8386_p1 RrC5877_p1 RrC1731_p4
RrC6148_p1 RrC3742_p3 RrC3343_p4 RrC726_p4 RrC22720_p1 RrC4497_p1 RrC22967_p1 RrC2875_p2 RrC3832_p3 RrC16353_p1 RrC5382_p3 RrC20897_p1 RrC4223_p3 RrC1896_p2 RrC17_p5 RrC1007_p4 RrC8051_p3 RrC3639_p3 RrC6798_p3 RrC1609_p6 RrC3804_p3 RrC1004_p1 RrC1042_p1 RrC16575_p1 RrC25018_p1
RrC19930_p1 RrC31157_p1 RrC3031_p1 RrC749_p5 RrC3035_p2 RrC6603_p1 RrC801_p4 RrC1176_p1 RrC26883_p1 RrC21502_p1 RrC1794_p6 RrC2704_p3 RrC993_p4 RrC16600_p1 RrC7517_p1 RrC10451_p2 RrC7531_p2 RrC4333_p2 RrC10992_p2 RrC218_p1 RrC14669_p1 RrC10_p6 RrC283_p9 RrC4780_p1 RrC13969_p2
RrC18904_p1 RrC10551_p1 RrC1371_p4 RrC3027_p1 RrC4217_p1 RrC10264_p2 RrC1525_p5 RrC35366_p1 RrC341_p1 RrC453_p4 RrC3247_p3 RrC1849_p4 RrC781_p2 RrC35724_p1 RrC15057_p1 RrC28949_p1 RrC2292_p3 RrC54_p9 RrC6324_p1 RrC1287_p4 RrC12438_p1 RrC8835_p1 RrC21305_p1 RrC7812_p1 RrC7231_p1
RrC404_p5 RrC4022_p3 RrC724_p4 RrC9986_p1 RrC5506_p1 RrC7538_p3 RrC2793_p5 RrC2184_p1 RrC12220_p1 RrC44_p12 RrC648_p7 RrC65_p5 RrC12397_p1 RrC9079_p2 RrC15405_p2 RrC6775_p3 RrC16412_p1 RrC4960_p1 RrC28968_p2 RrC281_p9 RrC6720_p2 RrC760_p6 RrC3191_p2 RrC12645_p2 RrC2292_p6
RrC7567_p2 RrC16368_p1 RrC3480_p4 RrC1802_p1 RrC35224_p1 RrC3453_p1 RrC8715_p1 RrC2828_p3 RrC5426_p1 RrC7158_p2 RrC2173_p1 RrC13575_p1 RrC23_p14 RrC5725_p1 RrC10432_p1 RrC844_p2 RrC4195_p2 RrC20098_p1 RrC15109_p1 RrC4516_p1 RrC254_p2 RrC13207_p3 RrC159_p1 RrC23799_p1 RrC22450_p1
RrC40097_p1 RrC23385_p2 RrC27214_p1 RrC2806_p2 RrC6446_p1 RrC60665_p1 RrC7284_p1 RrC872_p6 RrC5628_p1 RrC2259_p3 RrC452_p5 RrC11140_p1 RrC1722_p2 RrC1392_p2 RrC177_p11 RrC1159_p3 RrC1288_p4 RrC1284_p2 RrC367_p6 RrC12428_p1 RrC24173_p1 RrC321_p8 RrC4871_p2 RrC33366_p1 RrC14693_p1
RrC1021_p2 RrC154_p10 RrC2407_p2 RrC7187_p1 RrC4628_p3 RrC12185_p2 RrC377_p1 RrC4511_p2 RrC5148_p2 RrC111_p2 RrC880_p6 RrC218_p12 RrC102_p4 RrC12401_p1 RrC705_p2 RrC515_p6 RrC3446_p1 RrC6240_p1 RrC5261_p3 RrC781_p7 RrC7159_p3 RrC13123_p1 RrC4270_p3 RrC18458_p3 RrC27845_p1
RrC3539_p2 RrC128_p4 RrC3233_p3 RrC1521_p2 RrC2083_p3 RrC4191_p1 RrC3715_p1 RrC12354_p2 RrC392_p5 RrC11726_p1 RrC4869_p1 RrC8380_p1 RrC545_p1 RrC98_p3 RrC11325_p2 RrC20668_p2 RrC21826_p1 RrC1319_p3 RrC17737_p2 RrC103_p2 RrC3177_p2 RrC13554_p2 RrC7148_p2 RrC3997_p3 RrC9622_p2
RrC3873_p3 RrC3880_p2 RrC11410_p2 RrC14072_p1 RrC10843_p2 RrC676_p4 RrC198_p12 RrC4109_p1 RrC973_p4 RrC10710_p2 RrC3454_p3 RrC4471_p1 RrC1786_p1 RrC19662_p1 RrC421_p12 RrC458_p4 RrC259_p2 RrC25591_p1 RrC13169_p1 RrC5979_p1 RrC1563_p4 RrC20212_p1 RrC10996_p1 RrC6748_p1 RrC1844_p5
RrC6461_p1 RrC2731_p1 RrC15304_p2 RrC3288_p2 RrC5361_p3 RrC5933_p1 RrC7313_p1 RrC18516_p2 RrC1345_p3 RrC11426_p1 RrC2240_p1 RrC7244_p4 RrC1045_p2 RrC2643_p3 RrC1092_p3 RrC6181_p1 RrC278_p3 RrC1514_p4 RrC20627_p1 RrC9069_p1 RrC58_p9 RrC13016_p1 RrC1946_p5 RrC3926_p1 RrC1871_p4
RrC59645_p1 RrC209_p9 RrC4091_p1 RrC14447_p2 RrC16145_p1 RrC814_p4 RrC802_p2 RrC21045_p1 RrC731_p5 RrC23003_p1 RrC4719_p1 RrC7891_p1 RrC157_p1 RrC5421_p1 RrC1347_p4 RrC603_p3 RrC19131_p1 RrC806_p5 RrC198_p10 RrC2650_p4 RrC13409_p1 RrC1884_p3 RrC5253_p1 RrC15564_p1 RrC12050_p1
RrC25854_p1 RrC2417_p3 RrC7754_p1 RrC3777_p3 RrC748_p4 RrC1655_p2 RrC23655_p1 RrC3667_p1 RrC8366_p2 RrC9733_p1 RrC550_p3 RrC1406_p2 RrC2303_p5 RrC4845_p1 RrC6751_p1 RrC1695_p2 RrC421_p8 RrC15098_p1 RrC407_p6 RrC21263_p1 RrC16491_p1 RrC243_p6 RrC606_p4 RrC471_p1 RrC4075_p1
RrC17354_p1 RrC1950_p4 RrC18596_p1 RrC2110_p1 RrC4037_p2 RrC61136_p1 RrC1079_p3 RrC5416_p2 RrC144_p8 RrC34301_p1 RrC2217_p2 RrC561_p3 RrC26529_p1 RrC2373_p5 RrC430_p7 RrC5491_p2 RrC1216_p4 RrC13704_p2 RrC1635_p1 RrC11042_p1 RrC2479_p2 RrC9358_p2 RrC51249_p1 RrC34945_p1 RrC4910_p3
RrC81_p3 RrC908_p5 RrC39803_p1 RrC11074_p1 RrC793_p6 RrC20459_p1 RrC3575_p1 RrC646_p3 RrC14446_p1 RrC11823_p1 RrC5408_p2 RrC8581_p2 RrC2332_p1 RrC12452_p2 RrC1349_p4 RrC733_p1 RrC302_p2 RrC4303_p2 RrC323_p5 RrC5898_p1 RrC25_p5 RrC8467_p1 RrC282_p7 RrC648_p8 RrC2972_p5
RrC1044_p2 RrC5998_p2 RrC2773_p7 RrC2287_p1 RrC3029_p1 RrC11600_p2 RrC752_p5 RrC5899_p2 RrC8537_p2 RrC6798_p4 RrC160_p1 RrC4351_p1 RrC12921_p1 RrC62738_p1 RrC8465_p3 RrC22236_p1 RrC5350_p2 RrC4890_p1 RrC866_p5 RrC11481_p1 RrC724_p2 RrC446_p3 RrC3425_p1 RrC11035_p1 RrC7963_p2
RrC4340_p3 RrC8337_p1 RrC559_p9 RrC13419_p1 RrC1232_p2 RrC13206_p2 RrC5051_p2 RrC21561_p1 RrC5255_p3 RrC19093_p1 RrC235_p3 RrC4253_p2 RrC432_p1 RrC25533_p1 RrC2342_p4 RrC1290_p5 RrC919_p2 RrC565_p7 RrC86_p12 RrC39534_p1 RrC816_p4 RrC151_p8 RrC20274_p1 RrC6572_p1 RrC1733_p3
RrC168_p2 RrC9622_p1 RrC736_p2 RrC954_p3 RrC2208_p1 RrC39684_p1 RrC167_p10 RrC16312_p1 RrC914_p3 RrC98_p2 RrC9373_p2 RrC22643_p2 RrC6078_p2 RrC860_p1 RrC581_p3 RrC1403_p2 RrC12868_p1 RrC1288_p2 RrC718_p3 RrC11199_p2 RrC7721_p1 RrC1789_p6 RrC1120_p6 RrC12477_p1 RrC581_p1
RrC2625_p4 RrC46_p11 RrC24288_p1 RrC4530_p2 RrC11249_p2 RrC11895_p1 RrC7660_p1 RrC604_p8 RrC3875_p2 RrC3974_p3 RrC1234_p4 RrC3778_p3 RrC13934_p1 RrC247_p1 RrC9791_p2 RrC2358_p2 RrC642_p1 RrC4612_p3 RrC18982_p1 RrC11545_p1 RrC3264_p1 RrC36677_p1 RrC13602_p2 RrC9691_p1 RrC19395_p2
RrC1219_p1 RrC405_p1 RrC4805_p2 RrC33_p6 RrC58_p4 RrC358_p4 RrC4882_p1 RrC7327_p1 RrC11248_p1 RrC7301_p2 RrC15440_p1 RrC1581_p2 RrC5870_p1 RrC7226_p1 RrC4309_p2 RrC1766_p3 RrC5516_p1 RrC3031_p2 RrC2058_p3 RrC23427_p1 RrC11723_p1 RrC17763_p1 RrC455_p9 RrC19369_p1 RrC2636_p5
RrC15661_p1 RrC509_p7 RrC20136_p1 RrC28312_p1 RrC1483_p3 RrC17500_p1 RrC1227_p2 RrC549_p3 RrC62_p4 RrC6405_p1 RrC35984_p1 RrC4638_p3 RrC22064_p1 RrC14269_p1 RrC19158_p1 RrC3060_p2 RrC29205_p1 RrC6461_p3 RrC6375_p3 RrC16807_p1 RrC2592_p4 RrC995_p3 RrC1512_p1 RrC2353_p2 RrC124_p11
RrC1024_p6 RrC9914_p2 RrC5163_p2 RrC1660_p2 RrC10390_p1 RrC4289_p2 RrC296_p3 RrC5648_p3 RrC16566_p1 RrC3966_p1 RrC7817_p1 RrC8662_p2 RrC4483_p4 RrC13819_p1 RrC3601_p1 RrC2502_p1 RrC13641_p1 RrC1575_p6 RrC661_p2 RrC21674_p1 RrC1818_p2 RrC1799_p1 RrC20317_p1 RrC4140_p2 RrC44297_p1
RrC17596_p1 RrC8755_p1 RrC7070_p1 RrC6683_p1 RrC174_p7 RrC13859_p1 RrC2328_p1 RrC538_p2 RrC3406_p2 RrC4879_p1 RrC4817_p2 RrC745_p4 RrC8899_p1 RrC125_p9 RrC2133_p1 RrC13936_p1 RrC19266_p1 RrC754_p4 RrC9261_p2 RrC11235_p1 RrC7288_p1 RrC22500_p1 RrC1968_p1 RrC5363_p1 RrC12218_p1
RrC466_p1 RrC1264_p1 RrC16630_p1 RrC78_p7 RrC4170_p1 RrC18302_p1 RrC6106_p2 RrC317_p4 RrC5124_p1 RrC2361_p1 RrC6232_p1 RrC22380_p1 RrC18_p7 RrC732_p9 RrC418_p10 RrC916_p4 RrC2200_p4 RrC280_p4 RrC6043_p1 RrC13481_p1 RrC2539_p1 RrC62919_p1 RrC24273_p1 RrC8736_p2 RrC28968_p1
RrC17316_p1 RrC1276_p4 RrC2904_p1 RrC30720_p1 RrC20049_p1 RrC29517_p1 RrC13701_p1 RrC4426_p2 RrC11993_p2 RrC2137_p5 RrC1030_p3 RrC1818_p1 RrC452_p10 RrC9232_p2 RrC590_p2 RrC66_p9 RrC16722_p1 RrC547_p7 RrC7162_p1 RrC901_p5 RrC180_p4 RrC1402_p3 RrC5674_p3 RrC1813_p1 RrC1139_p3
RrC8634_p1 RrC34943_p1 RrC2810_p3 RrC3337_p1 RrC937_p10 RrC16999_p1 RrC1924_p6 RrC3835_p2 RrC8339_p2 RrC3187_p2 RrC959_p9 RrC814_p3 RrC2319_p2 RrC1739_p5 RrC14309_p1 RrC4044_p3 RrC6512_p1 RrC8453_p2 RrC4526_p3 RrC1565_p2 RrC6864_p1 RrC624_p6 RrC6637_p3 RrC17853_p1 RrC27839_p1
RrC17325_p2 RrC1982_p2 RrC5496_p1 RrC877_p6 RrC1070_p1 RrC5099_p2 RrC11096_p1 RrC15065_p1 RrC11387_p1 RrC9486_p2 RrC6586_p1 RrC12990_p2 RrC13721_p1 RrC610_p5 RrC3910_p1 RrC790_p5 RrC12615_p2 RrC2570_p1 RrC4093_p2 RrC7628_p1 RrC5721_p1 RrC9798_p1 RrC17216_p2 RrC35437_p1 RrC320_p4
RrC10455_p1 RrC1447_p1 RrC4846_p4 RrC29277_p1 RrC2400_p2 RrC17525_p1 RrC11894_p1 RrC7169_p1 RrC2412_p4 RrC468_p5 RrC2181_p3 RrC20164_p1 RrC3531_p1 RrC600_p6 RrC3529_p2 RrC9414_p2 RrC3645_p1 RrC3050_p1 RrC1125_p3 RrC398_p2 RrC8051_p2 RrC9025_p1 RrC2258_p4 RrC7807_p2 RrC3396_p2
RrC5958_p2 RrC10564_p1 RrC3689_p1 RrC2576_p5 RrC11958_p1 RrC537_p3 RrC261_p4 RrC2537_p4 RrC3552_p2 RrC1853_p4 RrC11332_p1 RrC694_p2 RrC3729_p3 RrC33948_p1 RrC4697_p1 RrC17153_p1 RrC21753_p1 RrC9130_p1 RrC14343_p2 RrC6734_p2 RrC12266_p1 RrC2848_p1 RrC9350_p1 RrC2266_p2 RrC198_p2
RrC2697_p5 RrC3315_p1 RrC692_p4 RrC6197_p2 RrC313_p11 RrC2148_p2 RrC7288_p2 RrC5948_p1 RrC1201_p3 RrC4225_p1 RrC14366_p1 RrC932_p7 RrC9125_p1 RrC9302_p3 RrC1156_p6 RrC72_p1 RrC8655_p1 RrC13606_p1 RrC2857_p4 RrC565_p6 RrC9047_p1 RrC6466_p1 RrC11210_p2 RrC5160_p1 RrC700_p1
RrC1282_p4 RrC25810_p1 RrC15_p9 RrC13062_p1 RrC1850_p3 RrC3199_p1 RrC27748_p1 RrC5651_p1 RrC1287_p2 RrC7899_p1 RrC314_p10 RrC3395_p2 RrC21909_p1 RrC468_p7 RrC4558_p3 RrC12342_p1 RrC26942_p1 RrC295_p5 RrC223_p1 RrC9030_p1 RrC63970_p1 RrC6097_p1 RrC12984_p1 RrC1808_p1

Regulon: RrC6020_p1 targets
